Organism: Aegilops tauschii
Source: PlantRegMap (part 3 of 4)
Method: promoter scan with the factor's binding motif, no further support

Genes with the motif in their promoter, continued:
F775_18256 F775_18257 F775_18265 F775_18275 F775_18279 F775_18280 F775_18285 F775_18286 F775_18296 F775_18303 F775_18308 F775_18309 F775_18311 F775_18313 F775_18317 F775_18319 F775_18322 F775_18324 F775_18338 F775_18347 F775_18350 F775_18351 F775_18353 F775_18364 F775_18368
F775_18370 F775_18375 F775_18378 F775_18379 F775_18383 F775_18385 F775_18390 F775_18391 F775_18400 F775_18403 F775_18405 F775_18416 F775_18426 F775_18435 F775_18436 F775_18438 F775_18452 F775_18453 F775_18458 F775_18464 F775_18465 F775_18466 F775_18470 F775_18475 F775_18480
F775_18492 F775_18496 F775_18513 F775_18519 F775_18525 F775_18526 F775_18531 F775_18547 F775_18556 F775_18564 F775_18586 F775_18587 F775_18590 F775_18596 F775_18604 F775_18606 F775_18614 F775_18615 F775_18621 F775_18624 F775_18626 F775_18628 F775_18638 F775_18639 F775_18641
F775_18643 F775_18647 F775_18660 F775_18672 F775_18673 F775_18675 F775_18677 F775_18680 F775_18681 F775_18683 F775_18690 F775_18700 F775_18701 F775_18704 F775_18708 F775_18713 F775_18714 F775_18732 F775_18733 F775_18734 F775_18739 F775_18743 F775_18744 F775_18751 F775_18757
F775_18758 F775_18759 F775_18761 F775_18765 F775_18784 F775_18785 F775_18786 F775_18787 F775_18789 F775_18802 F775_18804 F775_18805 F775_18806 F775_18807 F775_18809 F775_18815 F775_18817 F775_18825 F775_18843 F775_18849 F775_18854 F775_18862 F775_18868 F775_18872 F775_18873
F775_18875 F775_18880 F775_18882 F775_18883 F775_18885 F775_18886 F775_18887 F775_18893 F775_18894 F775_18895 F775_18899 F775_18903 F775_18910 F775_18913 F775_18914 F775_18918 F775_18925 F775_18932 F775_18944 F775_18945 F775_18950 F775_18951 F775_18953 F775_18955 F775_18972
F775_18974 F775_18977 F775_18978 F775_18982 F775_18983 F775_18984 F775_18986 F775_18987 F775_18991 F775_18992 F775_18997 F775_18998 F775_19004 F775_19005 F775_19008 F775_19011 F775_19012 F775_19014 F775_19018 F775_19024 F775_19030 F775_19036 F775_19037 F775_19051 F775_19055
F775_19061 F775_19065 F775_19068 F775_19070 F775_19071 F775_19072 F775_19074 F775_19082 F775_19087 F775_19088 F775_19090 F775_19094 F775_19097 F775_19098 F775_19099 F775_19105 F775_19106 F775_19108 F775_19109 F775_19111 F775_19120 F775_19126 F775_19129 F775_19135 F775_19138
F775_19142 F775_19144 F775_19149 F775_19153 F775_19154 F775_19160 F775_19161 F775_19167 F775_19174 F775_19179 F775_19181 F775_19183 F775_19185 F775_19187 F775_19195 F775_19196 F775_19200 F775_19201 F775_19202 F775_19213 F775_19217 F775_19219 F775_19227 F775_19228 F775_19233
F775_19234 F775_19241 F775_19251 F775_19252 F775_19254 F775_19255 F775_19257 F775_19258 F775_19264 F775_19266 F775_19271 F775_19276 F775_19277 F775_19278 F775_19280 F775_19285 F775_19289 F775_19290 F775_19292 F775_19293 F775_19296 F775_19303 F775_19306 F775_19307 F775_19312
F775_19315 F775_19321 F775_19324 F775_19332 F775_19333 F775_19342 F775_19356 F775_19357 F775_19365 F775_19366 F775_19369 F775_19372 F775_19374 F775_19379 F775_19381 F775_19387 F775_19392 F775_19394 F775_19406 F775_19410 F775_19414 F775_19416 F775_19417 F775_19419 F775_19424
F775_19428 F775_19430 F775_19432 F775_19437 F775_19439 F775_19441 F775_19443 F775_19448 F775_19449 F775_19450 F775_19452 F775_19457 F775_19460 F775_19461 F775_19476 F775_19478 F775_19481 F775_19482 F775_19484 F775_19491 F775_19493 F775_19509 F775_19511 F775_19513 F775_19521
F775_19526 F775_19529 F775_19533 F775_19534 F775_19540 F775_19548 F775_19549 F775_19551 F775_19552 F775_19553 F775_19554 F775_19564 F775_19566 F775_19568 F775_19572 F775_19573 F775_19575 F775_19577 F775_19582 F775_19583 F775_19585 F775_19586 F775_19594 F775_19598 F775_19604
F775_19606 F775_19620 F775_19631 F775_19634 F775_19635 F775_19645 F775_19646 F775_19649 F775_19650 F775_19664 F775_19669 F775_19674 F775_19680 F775_19681 F775_19683 F775_19689 F775_19694 F775_19701 F775_19703 F775_19723 F775_19731 F775_19732 F775_19745 F775_19754 F775_19760
F775_19765 F775_19770 F775_19779 F775_19780 F775_19788 F775_19789 F775_19790 F775_19795 F775_19799 F775_19803 F775_19805 F775_19821 F775_19825 F775_19826 F775_19839 F775_19841 F775_19857 F775_19861 F775_19868 F775_19869 F775_19870 F775_19875 F775_19883 F775_19885 F775_19904
F775_19905 F775_19908 F775_19917 F775_19925 F775_19926 F775_19934 F775_19935 F775_19938 F775_19945 F775_19947 F775_19950 F775_19954 F775_19963 F775_19964 F775_19965 F775_19967 F775_19977 F775_19978 F775_19981 F775_19986 F775_19989 F775_19994 F775_19997 F775_20003 F775_20005
F775_20006 F775_20007 F775_20015 F775_20019 F775_20030 F775_20040 F775_20041 F775_20044 F775_20047 F775_20048 F775_20049 F775_20050 F775_20052 F775_20058 F775_20062 F775_20064 F775_20070 F775_20074 F775_20083 F775_20087 F775_20088 F775_20091 F775_20094 F775_20101 F775_20104
F775_20106 F775_20108 F775_20112 F775_20114 F775_20117 F775_20125 F775_20126 F775_20127 F775_20130 F775_20138 F775_20146 F775_20151 F775_20154 F775_20159 F775_20160 F775_20174 F775_20175 F775_20177 F775_20179 F775_20186 F775_20191 F775_20193 F775_20198 F775_20201 F775_20202
F775_20203 F775_20205 F775_20206 F775_20215 F775_20220 F775_20222 F775_20227 F775_20232 F775_20233 F775_20238 F775_20248 F775_20258 F775_20261 F775_20266 F775_20267 F775_20276 F775_20284 F775_20287 F775_20296 F775_20299 F775_20302 F775_20304 F775_20306 F775_20308 F775_20309
F775_20310 F775_20319 F775_20321 F775_20322 F775_20323 F775_20328 F775_20331 F775_20334 F775_20340 F775_20341 F775_20342 F775_20353 F775_20354 F775_20356 F775_20357 F775_20364 F775_20365 F775_20369 F775_20372 F775_20378 F775_20380 F775_20384 F775_20392 F775_20394 F775_20400
F775_20402 F775_20410 F775_20420 F775_20421 F775_20431 F775_20452 F775_20456 F775_20457 F775_20461 F775_20462 F775_20469 F775_20475 F775_20479 F775_20481 F775_20486 F775_20488 F775_20489 F775_20491 F775_20495 F775_20496 F775_20499 F775_20505 F775_20506 F775_20512 F775_20519
F775_20525 F775_20526 F775_20527 F775_20528 F775_20531 F775_20534 F775_20542 F775_20543 F775_20545 F775_20547 F775_20549 F775_20559 F775_20560 F775_20579 F775_20581 F775_20589 F775_20594 F775_20598 F775_20599 F775_20600 F775_20603 F775_20607 F775_20611 F775_20614 F775_20615
F775_20618 F775_20620 F775_20621 F775_20625 F775_20629 F775_20631 F775_20632 F775_20636 F775_20644 F775_20645 F775_20647 F775_20649 F775_20654 F775_20657 F775_20659 F775_20662 F775_20665 F775_20666 F775_20673 F775_20680 F775_20691 F775_20706 F775_20708 F775_20709 F775_20712
F775_20713 F775_20717 F775_20718 F775_20721 F775_20723 F775_20724 F775_20726 F775_20731 F775_20737 F775_20741 F775_20750 F775_20754 F775_20756 F775_20758 F775_20760 F775_20763 F775_20766 F775_20768 F775_20769 F775_20771 F775_20774 F775_20776 F775_20777 F775_20780 F775_20787
F775_20793 F775_20795 F775_20796 F775_20798 F775_20803 F775_20811 F775_20814 F775_20815 F775_20820 F775_20824 F775_20825 F775_20827 F775_20833 F775_20834 F775_20841 F775_20843 F775_20846 F775_20848 F775_20850 F775_20867 F775_20883 F775_20886 F775_20887 F775_20894 F775_20896
F775_20903 F775_20905 F775_20907 F775_20914 F775_20918 F775_20931 F775_20953 F775_20954 F775_20962 F775_20968 F775_20972 F775_20975 F775_20985 F775_20986 F775_20991 F775_20992 F775_21009 F775_21019 F775_21029 F775_21033 F775_21034 F775_21037 F775_21040 F775_21043 F775_21049
F775_21053 F775_21054 F775_21058 F775_21060 F775_21061 F775_21063 F775_21064 F775_21067 F775_21068 F775_21072 F775_21073 F775_21082 F775_21085 F775_21093 F775_21096 F775_21099 F775_21101 F775_21109 F775_21110 F775_21111 F775_21119 F775_21121 F775_21126 F775_21129 F775_21130
F775_21133 F775_21137 F775_21150 F775_21152 F775_21158 F775_21163 F775_21165 F775_21177 F775_21186 F775_21189 F775_21192 F775_21198 F775_21208 F775_21211 F775_21212 F775_21214 F775_21219 F775_21221 F775_21225 F775_21227 F775_21228 F775_21237 F775_21241 F775_21242 F775_21244
F775_21245 F775_21248 F775_21250 F775_21256 F775_21262 F775_21266 F775_21272 F775_21273 F775_21282 F775_21284 F775_21290 F775_21292 F775_21310 F775_21312 F775_21316 F775_21317 F775_21322 F775_21323 F775_21325 F775_21328 F775_21329 F775_21330 F775_21331 F775_21333 F775_21334
F775_21336 F775_21340 F775_21341 F775_21347 F775_21355 F775_21357 F775_21359 F775_21360 F775_21405 F775_21416 F775_21417 F775_21425 F775_21434 F775_21440 F775_21442 F775_21445 F775_21447 F775_21451 F775_21461 F775_21465 F775_21477 F775_21482 F775_21485 F775_21487 F775_21488
F775_21490 F775_21493 F775_21497 F775_21502 F775_21506 F775_21509 F775_21512 F775_21517 F775_21518 F775_21523 F775_21529 F775_21530 F775_21533 F775_21534 F775_21550 F775_21553 F775_21554 F775_21559 F775_21560 F775_21561 F775_21563 F775_21566 F775_21568 F775_21571 F775_21575
F775_21579 F775_21582 F775_21585 F775_21587 F775_21594 F775_21608 F775_21610 F775_21612 F775_21613 F775_21614 F775_21635 F775_21636 F775_21637 F775_21638 F775_21639 F775_21644 F775_21647 F775_21648 F775_21659 F775_21660 F775_21664 F775_21666 F775_21673 F775_21682 F775_21683
F775_21687 F775_21695 F775_21697 F775_21700 F775_21703 F775_21707 F775_21712 F775_21713 F775_21721 F775_21722 F775_21724 F775_21732 F775_21733 F775_21737 F775_21741 F775_21744 F775_21745 F775_21748 F775_21758 F775_21760 F775_21764 F775_21776 F775_21781 F775_21794 F775_21806
F775_21810 F775_21819 F775_21828 F775_21829 F775_21830 F775_21833 F775_21836 F775_21838 F775_21844 F775_21847 F775_21851 F775_21852 F775_21855 F775_21858 F775_21871 F775_21872 F775_21874 F775_21877 F775_21880 F775_21885 F775_21890 F775_21891 F775_21901 F775_21903 F775_21904
F775_21907 F775_21909 F775_21911 F775_21916 F775_21917 F775_21923 F775_21927 F775_21930 F775_21933 F775_21939 F775_21954 F775_21955 F775_21960 F775_21965 F775_21966 F775_21980 F775_21993 F775_22002 F775_22016 F775_22019 F775_22025 F775_22027 F775_22038 F775_22047 F775_22050
F775_22052 F775_22055 F775_22061 F775_22062 F775_22079 F775_22082 F775_22084 F775_22086 F775_22087 F775_22089 F775_22092 F775_22093 F775_22109 F775_22117 F775_22121 F775_22124 F775_22131 F775_22137 F775_22148 F775_22151 F775_22152 F775_22155 F775_22156 F775_22157 F775_22165
F775_22176 F775_22179 F775_22182 F775_22184 F775_22196 F775_22198 F775_22202 F775_22211 F775_22216 F775_22226 F775_22232 F775_22235 F775_22243 F775_22248 F775_22253 F775_22258 F775_22274 F775_22277 F775_22281 F775_22284 F775_22287 F775_22295 F775_22298 F775_22303 F775_22312
F775_22313 F775_22318 F775_22330 F775_22332 F775_22336 F775_22347 F775_22359 F775_22374 F775_22376 F775_22381 F775_22385 F775_22389 F775_22396 F775_22411 F775_22417 F775_22436 F775_22437 F775_22440 F775_22441 F775_22445 F775_22450 F775_22460 F775_22468 F775_22470 F775_22474
F775_22491 F775_22492 F775_22496 F775_22497 F775_22499 F775_22512 F775_22519 F775_22520 F775_22522 F775_22532 F775_22534 F775_22540 F775_22548 F775_22549 F775_22550 F775_22561 F775_22565 F775_22570 F775_22571 F775_22573 F775_22583 F775_22590 F775_22596 F775_22597 F775_22600
F775_22603 F775_22606 F775_22616 F775_22617 F775_22628 F775_22648 F775_22650 F775_22657 F775_22662 F775_22666 F775_22667 F775_22671 F775_22673 F775_22685 F775_22689 F775_22691 F775_22692 F775_22697 F775_22701 F775_22702 F775_22705 F775_22708 F775_22726 F775_22728 F775_22729
F775_22732 F775_22733 F775_22734 F775_22735 F775_22743 F775_22745 F775_22748 F775_22750 F775_22760 F775_22764 F775_22765 F775_22775 F775_22776 F775_22777 F775_22780 F775_22782 F775_22786 F775_22787 F775_22789 F775_22791 F775_22793 F775_22802 F775_22817 F775_22818 F775_22829
F775_22843 F775_22844 F775_22850 F775_22852 F775_22856 F775_22864 F775_22881 F775_22884 F775_22885 F775_22886 F775_22888 F775_22889 F775_22892 F775_22893 F775_22894 F775_22897 F775_22898 F775_22900 F775_22902 F775_22903 F775_22907 F775_22916 F775_22918 F775_22924 F775_22928
F775_22929 F775_22943 F775_22944 F775_22959 F775_22960 F775_22970 F775_22976 F775_22981 F775_22983 F775_22987 F775_22989 F775_22993 F775_22997 F775_22998 F775_23007 F775_23011 F775_23014 F775_23019 F775_23021 F775_23027 F775_23030 F775_23034 F775_23037 F775_23038 F775_23045
F775_23048 F775_23050 F775_23055 F775_23056 F775_23058 F775_23063 F775_23066 F775_23069 F775_23077 F775_23087 F775_23093 F775_23095 F775_23096 F775_23097 F775_23101 F775_23109 F775_23111 F775_23113 F775_23129 F775_23130 F775_23135 F775_23140 F775_23143 F775_23149 F775_23150
F775_23154 F775_23156 F775_23157 F775_23166 F775_23171 F775_23187 F775_23200 F775_23215 F775_23224 F775_23229 F775_23230 F775_23236 F775_23238 F775_23240 F775_23243 F775_23253 F775_23272 F775_23273 F775_23275 F775_23288 F775_23291 F775_23292 F775_23298 F775_23299 F775_23302
F775_23304 F775_23305 F775_23308 F775_23319 F775_23321 F775_23328 F775_23331 F775_23334 F775_23335 F775_23340 F775_23344 F775_23347 F775_23358 F775_23361 F775_23363 F775_23364 F775_23366 F775_23367 F775_23368 F775_23369 F775_23373 F775_23378 F775_23380 F775_23381 F775_23386
F775_23387 F775_23414 F775_23419 F775_23422 F775_23427 F775_23429 F775_23431 F775_23446 F775_23449 F775_23450 F775_23452 F775_23460 F775_23474 F775_23478 F775_23481 F775_23483 F775_23492 F775_23497 F775_23500 F775_23510 F775_23511 F775_23524 F775_23529 F775_23536 F775_23548
F775_23550 F775_23559 F775_23576 F775_23577 F775_23596 F775_23606 F775_23611 F775_23613 F775_23620 F775_23623 F775_23628 F775_23631 F775_23638 F775_23639 F775_23642 F775_23644 F775_23646 F775_23647 F775_23666 F775_23671 F775_23674 F775_23678 F775_23693 F775_23697 F775_23704
F775_23710 F775_23713 F775_23715 F775_23723 F775_23735 F775_23738 F775_23739 F775_23743 F775_23748 F775_23752 F775_23755 F775_23758 F775_23766 F775_23772 F775_23773 F775_23775 F775_23789 F775_23796 F775_23798 F775_23799 F775_23802 F775_23805 F775_23806 F775_23809 F775_23814
F775_23816 F775_23817 F775_23819 F775_23822 F775_23828 F775_23829 F775_23834 F775_23838 F775_23840 F775_23842 F775_23843 F775_23850 F775_23852 F775_23853 F775_23857 F775_23863 F775_23878 F775_23891 F775_23898 F775_23902 F775_23908 F775_23911 F775_23918 F775_23919 F775_23924
F775_23928 F775_23930 F775_23945 F775_23950 F775_23959 F775_23964 F775_23966 F775_23976 F775_23988 F775_23989 F775_23993 F775_23997 F775_24006 F775_24010 F775_24017 F775_24019 F775_24022 F775_24025 F775_24037 F775_24041 F775_24052 F775_24054 F775_24065 F775_24073 F775_24078
F775_24079 F775_24082 F775_24096 F775_24097 F775_24098 F775_24100 F775_24107 F775_24116 F775_24118 F775_24126 F775_24133 F775_24140 F775_24145 F775_24149 F775_24151 F775_24157 F775_24160 F775_24162 F775_24166 F775_24169 F775_24171 F775_24172 F775_24182 F775_24185 F775_24199
F775_24203 F775_24207 F775_24212 F775_24215 F775_24219 F775_24222 F775_24234 F775_24237 F775_24241 F775_24242 F775_24244 F775_24245 F775_24246 F775_24247 F775_24248 F775_24252 F775_24256 F775_24257 F775_24264 F775_24272 F775_24277 F775_24278 F775_24279 F775_24280 F775_24281
F775_24286 F775_24291 F775_24294 F775_24298 F775_24308 F775_24312 F775_24317 F775_24323 F775_24325 F775_24328 F775_24340 F775_24341 F775_24343 F775_24350 F775_24358 F775_24361 F775_24365 F775_24369 F775_24370 F775_24374 F775_24379 F775_24382 F775_24385 F775_24387 F775_24391
F775_24393 F775_24394 F775_24397 F775_24398 F775_24401 F775_24404 F775_24405 F775_24413 F775_24418 F775_24419 F775_24421 F775_24425 F775_24426 F775_24427 F775_24429 F775_24430 F775_24432 F775_24434 F775_24439 F775_24440 F775_24445 F775_24448 F775_24449 F775_24451 F775_24455
F775_24457 F775_24460 F775_24463 F775_24464 F775_24466 F775_24470 F775_24471 F775_24480 F775_24482 F775_24484 F775_24487 F775_24490 F775_24492 F775_24496 F775_24503 F775_24517 F775_24519 F775_24524 F775_24530 F775_24534 F775_24539 F775_24548 F775_24549 F775_24553 F775_24558
F775_24560 F775_24563 F775_24568 F775_24571 F775_24572 F775_24574 F775_24576 F775_24578 F775_24584 F775_24589 F775_24590 F775_24592 F775_24601 F775_24609 F775_24616 F775_24617 F775_24622 F775_24623 F775_24626 F775_24629 F775_24631 F775_24637 F775_24639 F775_24648 F775_24649
F775_24653 F775_24654 F775_24656 F775_24666 F775_24668 F775_24670 F775_24672 F775_24686 F775_24693 F775_24695 F775_24700 F775_24702 F775_24710 F775_24718 F775_24720 F775_24721 F775_24727 F775_24728 F775_24729 F775_24733 F775_24734 F775_24736 F775_24738 F775_24739 F775_24743
F775_24747 F775_24753 F775_24756 F775_24764 F775_24765 F775_24770 F775_24777 F775_24779 F775_24791 F775_24799 F775_24809 F775_24815 F775_24816 F775_24817 F775_24818 F775_24824 F775_24827 F775_24830 F775_24834 F775_24838 F775_24840 F775_24848 F775_24853 F775_24854 F775_24856
F775_24857 F775_24861 F775_24868 F775_24880 F775_24882 F775_24884 F775_24895 F775_24897 F775_24899 F775_24908 F775_24910 F775_24913 F775_24921 F775_24931 F775_24934 F775_24944 F775_24946 F775_24948 F775_24949 F775_24954 F775_24955 F775_24962 F775_24964 F775_24967 F775_24969
F775_24973 F775_24975 F775_24977 F775_24978 F775_24982 F775_24990 F775_24995 F775_24996 F775_24999 F775_25001 F775_25003 F775_25005 F775_25009 F775_25027 F775_25031 F775_25037 F775_25043 F775_25070 F775_25071 F775_25075 F775_25077 F775_25078 F775_25086 F775_25092 F775_25093
F775_25094 F775_25096 F775_25098 F775_25099 F775_25100 F775_25101 F775_25103 F775_25111 F775_25115 F775_25117 F775_25118 F775_25121 F775_25125 F775_25128 F775_25136 F775_25140 F775_25143 F775_25144 F775_25154 F775_25160 F775_25161 F775_25163 F775_25165 F775_25167 F775_25176
F775_25178 F775_25183 F775_25184 F775_25189 F775_25191 F775_25192 F775_25197 F775_25202 F775_25211 F775_25213 F775_25215 F775_25219 F775_25233 F775_25236 F775_25245 F775_25252 F775_25255 F775_25257 F775_25262 F775_25276 F775_25277 F775_25284 F775_25287 F775_25290 F775_25292
F775_25297 F775_25299 F775_25300 F775_25305 F775_25312 F775_25314 F775_25315 F775_25316 F775_25321 F775_25327 F775_25332 F775_25333 F775_25334 F775_25343 F775_25355 F775_25356 F775_25358 F775_25363 F775_25368 F775_25370 F775_25386 F775_25391 F775_25399 F775_25407 F775_25409
F775_25420 F775_25422 F775_25424 F775_25427 F775_25437 F775_25440 F775_25447 F775_25450 F775_25469 F775_25472 F775_25488 F775_25494 F775_25495 F775_25508 F775_25509 F775_25516 F775_25523 F775_25524 F775_25537 F775_25539 F775_25545 F775_25550 F775_25555 F775_25559 F775_25567
F775_25579 F775_25580 F775_25585 F775_25590 F775_25591 F775_25592 F775_25598 F775_25600 F775_25604 F775_25612 F775_25613 F775_25615 F775_25617 F775_25625 F775_25628 F775_25643 F775_25645 F775_25655 F775_25658 F775_25671 F775_25679 F775_25684 F775_25693 F775_25695 F775_25696
F775_25700 F775_25701 F775_25712 F775_25717 F775_25720 F775_25727 F775_25730 F775_25731 F775_25757 F775_25758 F775_25759 F775_25760 F775_25774 F775_25786 F775_25789 F775_25792 F775_25796 F775_25805 F775_25806 F775_25817 F775_25819 F775_25823 F775_25827 F775_25833 F775_25837
F775_25838 F775_25849 F775_25857 F775_25859 F775_25864 F775_25869 F775_25870 F775_25871 F775_25876 F775_25881 F775_25884 F775_25892 F775_25894 F775_25906 F775_25912 F775_25923 F775_25925 F775_25929 F775_25933 F775_25937 F775_25938 F775_25942 F775_25947 F775_25949 F775_25956
F775_25958 F775_25959 F775_25960 F775_25961 F775_25973 F775_25977 F775_25988 F775_26000 F775_26002 F775_26003 F775_26006 F775_26008 F775_26009 F775_26011 F775_26016 F775_26018 F775_26025 F775_26026 F775_26035 F775_26037 F775_26040 F775_26045 F775_26048 F775_26051 F775_26053
F775_26058 F775_26062 F775_26063 F775_26066 F775_26071 F775_26081 F775_26082 F775_26085 F775_26087 F775_26088 F775_26090 F775_26095 F775_26100 F775_26102 F775_26104 F775_26110 F775_26111 F775_26115 F775_26116 F775_26118 F775_26119 F775_26120 F775_26122 F775_26124 F775_26126
F775_26127 F775_26128 F775_26132 F775_26135 F775_26136 F775_26137 F775_26138 F775_26139 F775_26140 F775_26141 F775_26142 F775_26148 F775_26151 F775_26158 F775_26159 F775_26160 F775_26162 F775_26165 F775_26170 F775_26171 F775_26172 F775_26175 F775_26176 F775_26183 F775_26184
F775_26187 F775_26188 F775_26191 F775_26192 F775_26198 F775_26205 F775_26206 F775_26207 F775_26209 F775_26210 F775_26211 F775_26216 F775_26217 F775_26219 F775_26222 F775_26224 F775_26226 F775_26235 F775_26239 F775_26242 F775_26243 F775_26245 F775_26246 F775_26252 F775_26255
F775_26256 F775_26262 F775_26265 F775_26268 F775_26270 F775_26273 F775_26275 F775_26276 F775_26277 F775_26280 F775_26282 F775_26292 F775_26299 F775_26301 F775_26303 F775_26304 F775_26305 F775_26306 F775_26311 F775_26315 F775_26317 F775_26322 F775_26323 F775_26324 F775_26329
F775_26333 F775_26336 F775_26338 F775_26340 F775_26341 F775_26345 F775_26348 F775_26352 F775_26355 F775_26356 F775_26358 F775_26359 F775_26360 F775_26368 F775_26369 F775_26371 F775_26374 F775_26382 F775_26384 F775_26385 F775_26387 F775_26390 F775_26393 F775_26399 F775_26400
F775_26401 F775_26405 F775_26407 F775_26408 F775_26418 F775_26421 F775_26423 F775_26435 F775_26438 F775_26442 F775_26449 F775_26456 F775_26459 F775_26464 F775_26467 F775_26468 F775_26469 F775_26471 F775_26475 F775_26484 F775_26487 F775_26491 F775_26493 F775_26500 F775_26503
F775_26506 F775_26508 F775_26509 F775_26510 F775_26511 F775_26512 F775_26514 F775_26515 F775_26519 F775_26526 F775_26528 F775_26534 F775_26538 F775_26539 F775_26546 F775_26547 F775_26548 F775_26553 F775_26555 F775_26557 F775_26571 F775_26572 F775_26583 F775_26584 F775_26587
F775_26590 F775_26591 F775_26597 F775_26602 F775_26604 F775_26618 F775_26622 F775_26624 F775_26626 F775_26632 F775_26634 F775_26635 F775_26640 F775_26642 F775_26644 F775_26645 F775_26651 F775_26654 F775_26655 F775_26656 F775_26657 F775_26658 F775_26660 F775_26665 F775_26672
F775_26673 F775_26676 F775_26677 F775_26682 F775_26686 F775_26687 F775_26688 F775_26695 F775_26704 F775_26709 F775_26710 F775_26716 F775_26718 F775_26719 F775_26721 F775_26722 F775_26724 F775_26726 F775_26729 F775_26730 F775_26731 F775_26739 F775_26741 F775_26742 F775_26743
F775_26746 F775_26747 F775_26748 F775_26750 F775_26755 F775_26756 F775_26761 F775_26762 F775_26764 F775_26767 F775_26773 F775_26776 F775_26778 F775_26781 F775_26784 F775_26788 F775_26791 F775_26793 F775_26796 F775_26798 F775_26801 F775_26802 F775_26811 F775_26813 F775_26814
F775_26817 F775_26820 F775_26821 F775_26823 F775_26824 F775_26838 F775_26839 F775_26844 F775_26846 F775_26849 F775_26851 F775_26854 F775_26856 F775_26857 F775_26867 F775_26876 F775_26888 F775_26890 F775_26895 F775_26903 F775_26904 F775_26905 F775_26910 F775_26912 F775_26914
F775_26918 F775_26920 F775_26921 F775_26923 F775_26929 F775_26931 F775_26932 F775_26942 F775_26950 F775_26954 F775_26959 F775_26962 F775_26963 F775_26965 F775_26971 F775_26983 F775_26984 F775_26988 F775_26990 F775_27001 F775_27008 F775_27011 F775_27012 F775_27018 F775_27021
F775_27022 F775_27028 F775_27029 F775_27031 F775_27032 F775_27043 F775_27045 F775_27050 F775_27051 F775_27054 F775_27058 F775_27072 F775_27073 F775_27074 F775_27078 F775_27086 F775_27087 F775_27089 F775_27091 F775_27092 F775_27094 F775_27096 F775_27097 F775_27098 F775_27100
F775_27102 F775_27104 F775_27105 F775_27107 F775_27117 F775_27124 F775_27127 F775_27131 F775_27134 F775_27135 F775_27137 F775_27138 F775_27141 F775_27142 F775_27147 F775_27149 F775_27157 F775_27160 F775_27165 F775_27173 F775_27177 F775_27178 F775_27179 F775_27184 F775_27191
F775_27196 F775_27199 F775_27200 F775_27207 F775_27216 F775_27220 F775_27221 F775_27222 F775_27223 F775_27225 F775_27230 F775_27234 F775_27235 F775_27236 F775_27241 F775_27246 F775_27251 F775_27254 F775_27259 F775_27267 F775_27269 F775_27277 F775_27280 F775_27283 F775_27284
F775_27287 F775_27300 F775_27302 F775_27310 F775_27311 F775_27314 F775_27315 F775_27316 F775_27318 F775_27323 F775_27328 F775_27330 F775_27335 F775_27338 F775_27339 F775_27341 F775_27344 F775_27347 F775_27348 F775_27350 F775_27355 F775_27357 F775_27360 F775_27364 F775_27368
F775_27369 F775_27372 F775_27373 F775_27382 F775_27383 F775_27384 F775_27390 F775_27391 F775_27396 F775_27400 F775_27402 F775_27403 F775_27405 F775_27412 F775_27413 F775_27414 F775_27418 F775_27419 F775_27420 F775_27421 F775_27424 F775_27426 F775_27430 F775_27435 F775_27442
F775_27443 F775_27445 F775_27447 F775_27451 F775_27452 F775_27455 F775_27459 F775_27465 F775_27466 F775_27467 F775_27468 F775_27471 F775_27479 F775_27485 F775_27486 F775_27490 F775_27492 F775_27494 F775_27495 F775_27499 F775_27502 F775_27506 F775_27513 F775_27515 F775_27516
F775_27517 F775_27526 F775_27529 F775_27532 F775_27534 F775_27535 F775_27537 F775_27539 F775_27540 F775_27550 F775_27556 F775_27558 F775_27559 F775_27560 F775_27561 F775_27564 F775_27565 F775_27567 F775_27570 F775_27576 F775_27580 F775_27587 F775_27588 F775_27592 F775_27596
F775_27598 F775_27601 F775_27603 F775_27604 F775_27607 F775_27608 F775_27627 F775_27629 F775_27633 F775_27634 F775_27639 F775_27643 F775_27645 F775_27647 F775_27648 F775_27657 F775_27660 F775_27661 F775_27665 F775_27671 F775_27673 F775_27677 F775_27678 F775_27685 F775_27688
F775_27693 F775_27695 F775_27696 F775_27702 F775_27703 F775_27717 F775_27722 F775_27724 F775_27726 F775_27733 F775_27735 F775_27740 F775_27741 F775_27745 F775_27748 F775_27749 F775_27752 F775_27753 F775_27760 F775_27761 F775_27768 F775_27769 F775_27774 F775_27775 F775_27776
F775_27777 F775_27778 F775_27782 F775_27790 F775_27792 F775_27800 F775_27801 F775_27802 F775_27806 F775_27809 F775_27814 F775_27817 F775_27825 F775_27831 F775_27840 F775_27841 F775_27845 F775_27848 F775_27849 F775_27855 F775_27860 F775_27864 F775_27866 F775_27868 F775_27869

Regulon: F775_13439 targets
